# Oxidative Phosphorylation (SMP0436279)

Organism: Escherichia coli DORA_B_14
Category: Metabolite Pathway / Metabolic
Propagated by homology from SMP0000936

## Reactions among these elements
1. Succinic acid + Ubiquinone-1 => Ubiquinol-1 + Fumaric acid; enzyme: succinate:quinone oxidoreductase (sdhA, sdhB, sdhC, sdhD)

## Proteins
succinate dehydrogenase, FeS subunit (sdhB, P07014); succinate dehydrogenase (sdhC, P69054); succinate dehydrogenase fumarate reductase, membrane anchor subunit (sdhD, P0AC44);   succinate:quinone oxidoreductase, FAD binding protein (sdhA, P0AC41); cytochrome bd-I terminal oxidase - CydX subunit (cydX, P56100); Cytochrome bd-II oxidase subunit 1 (appC, P26459); Cytochrome bd-II oxidase subunit 2 (appB, P26458); Cytochrome o ubiquinol oxidase protein cyoD (cyoD, P0ABJ6); Ubiquinol oxidase subunit 2 (cyoA, P0ABJ1); Ubiquinol oxidase subunit 1 (cyoB, P0ABI8); Cytochrome o ubiquinol oxidase subunit 3 (cyoC, P0ABJ3); NADH-quinone oxidoreductase subunit A (nuoA, P0AFC3); NADH-quinone oxidoreductase subunit H (nuoH, P0AFD4); NADH-quinone oxidoreductase subunit J (nuoJ, P0AFE0); NADH-quinone oxidoreductase subunit K (nuoK, P0AFE4); NADH-quinone oxidoreductase subunit L (nuoL, P33607); NADH-quinone oxidoreductase subunit M (nuoM, P0AFE8); NADH-quinone oxidoreductase subunit N (nuoN, P0AFF0); NADH-quinone oxidoreductase subunit E (nuoE, P0AFD1); NADH-quinone oxidoreductase subunit F (nuoF, P31979); NADH-quinone oxidoreductase subunit B (nuoB, P0AFC7); NADH-quinone oxidoreductase subunit G (nuoG, P33602); NADH-quinone oxidoreductase subunit C/D (nuoC, P33599); NADH-quinone oxidoreductase subunit I (nuoI, P0AFD6); Cytochrome d ubiquinol oxidase subunit 1 (cydA, P0ABJ9); Cytochrome d ubiquinol oxidase subunit 2 (cydB, P0ABK2)

## Compounds and other labels in the diagram
2Fe-2S; 3Fe-4S iron-sulfur cluster; 4Fe-4S; Copper; FAD; ferroheme b; Fumaric acid; Heme D; Heme O; NAD; NADH; Succinic acid; Ubiquinol-1; Ubiquinone-1

## Summary
The process of oxidative phosphorylation involves multiple interactions of ubiquinone with succinic acid, resulting in a fumaric acid and ubiquinol. Ubiquinone interacts with succinic acid through a succinate:quinone oxidoreductase resulting in a fumaric acid an ubiquinol. This enzyme has various cofactors, ferroheme b, 2FE-2S, FAD, and 3Fe-4S iron-sulfur cluster. Then 2 ubiquinol interact with oxygen and 4 hydrogen ion through a cytochrome bd-I terminal oxidase resulting in a 4 hydrogen ion transferred into the periplasmic space, 2 water returned into the cytoplasm and 2 ubiquinone, which stay in the inner membrane. The ubiquinone interacts with succinic acid through a succinate:quinone oxidoreductase resulting in a fumaric acid an ubiquinol. Then 2 ubiquinol interacts with oxygen and 4 hydrogen ion through a cytochrome bd-II terminal oxidase resulting in a 4 hydrogen ion transferred into the periplasmic space, 2 water returned into the cytoplasm and 2 ubiquinone, which stay in the inner membrane. The ubiquinone interacts with succinic acid through a succinate:quinone oxidoreductase resulting in a fumaric acid an ubiquinol. The 2 ubiquinol interact with oxygen and 8 hydrogen ion through a cytochrome bo terminal oxidase resulting in a 8 hydrogen ion transferred into the periplasmic space, 2 water returned into the cytoplasm and 2 ubiquinone, which stays in the inner membrane. The ubiquinone then interacts with 5 hydrogen ion through a NADH dependent ubiquinone oxidoreductase I resulting in NAD, hydrogen ion released into the periplasmic space and an ubiquinol. The ubiquinol is then processed reacting with oxygen, and 4 hydrogen through a ion cytochrome bd-I terminal oxidase resulting in 4 hydrogen ions released into the periplasmic space, 2 water molecules into the cytoplasm and 2 ubiquinones. The ubiquinone then interacts with 5 hydrogen ion through a NADH dependent ubiquinone oxidoreductase I resulting in NAD, hydrogen ion released into the periplasmic space and an ubiquinol. The 2 ubiquinol interact with oxygen and 8 hydrogen ion through a cytochrome bo terminal oxidase resulting in a 8 hydrogen ion transferred into the periplasmic space, 2 water returned into the cytoplasm and 2 ubiquinone, which stays in the inner membrane.

## References
PMID 6383359, PMID 8905232, PMID 9278503, PMID 2843510, PMID 16738553